Lipoic acid metabolism - Blastococcus brunescens
KEGG pathway bbrg00785
Organism: Blastococcus brunescens (Prokaryotes > Bacteria > Actinomycetota > Blastococcus)
Projected from a reference pathway through KEGG orthologs, so not all of it need apply to this organism.
Class: Metabolism > Metabolism of cofactors and vitamins

## Lipoic acid biosynthesis, plants and bacteria, octanoyl-ACP => dihydrolipoyl-E2/H (module M00881, complete in this genome)
Step 1: Octanoyl-[acp] => [Lipoyl-carrier protein E2]-N6-octanoyl-L-lysine. Octanoyl-[acp] + Lipoyl-carrier protein E2 <=> [Lipoyl-carrier protein E2]-N6-octanoyl-L-lysine + Acyl-carrier protein (R12427, EC 2.3.1.181). Catalysed by lipoyl(octanoyl) transferase: lipB (U6N30_10615).
Step 2: [Lipoyl-carrier protein E2]-N6-octanoyl-L-lysine => Enzyme N6-(dihydrolipoyl)lysine. [Lipoyl-carrier protein E2]-N6-octanoyl-L-lysine + [Fe-S] cluster scaffold protein carrying a [4Fe-4S]2+ cluster + 2 S-Adenosyl-L-methionine + 2 Reduced [2Fe-2S] ferredoxin + 8 H+ <=> Enzyme N6-(dihydrolipoyl)lysine + [Fe-S] cluster scaffold protein + 2 Hydrogen sulfide + 4 Fe2+ + 2 L-Methionine + 2 5'-Deoxyadenosine + 2 Oxidized [2Fe-2S] ferredoxin (R12423, EC 2.8.1.8). Catalysed by lipoyl synthase: lipA (U6N30_10550).
Step 3: From the substrate of step 1: Octanoyl-[acp] => [Glycine cleavage system H]-N6-octanoyl-L-lysine. Octanoyl-[acp] + Glycine cleavage system H <=> [Glycine cleavage system H]-N6-octanoyl-L-lysine + Acyl-carrier protein (R12428, EC 2.3.1.181). Catalysed by lipoyl(octanoyl) transferase: lipB.
Step 4: [Glycine cleavage system H]-N6-octanoyl-L-lysine => Dihydrolipoylprotein. [Glycine cleavage system H]-N6-octanoyl-L-lysine + [Fe-S] cluster scaffold protein carrying a [4Fe-4S]2+ cluster + 2 S-Adenosyl-L-methionine + 2 Reduced [2Fe-2S] ferredoxin + 8 H+ <=> Dihydrolipoylprotein + [Fe-S] cluster scaffold protein + 2 Hydrogen sulfide + 4 Fe2+ + 2 L-Methionine + 2 5'-Deoxyadenosine + 2 Oxidized [2Fe-2S] ferredoxin (R12424, EC 2.8.1.8). Catalysed by lipoyl synthase: lipA.

## Further reactions
  Enzyme N6-(dihydrolipoyl)lysine <=> Enzyme N6-(lipoyl)lysine. Enzyme N6-(dihydrolipoyl)lysine + NAD+ <=> Enzyme N6-(lipoyl)lysine + NADH + H+ (R07618, EC 1.8.1.4). Catalysed by dihydrolipoyl dehydrogenase: lpdA (U6N30_10665).
  Dihydrolipoylprotein <=> Lipoylprotein. Dihydrolipoylprotein + NAD+ <=> Lipoylprotein + NADH + H+ (R03815, EC 1.8.1.4). Catalysed by dihydrolipoyl dehydrogenase: lpdA.
  Links Enzyme N6-(dihydrolipoyl)lysine + 2-Methylpropanoyl-CoA and [Dihydrolipoyllysine-residue (2-methylpropanoyl)transferase] S-(2-methylpropanoyl)dihydrolipoyllysine. 2-Methylpropanoyl-CoA + Enzyme N6-(dihydrolipoyl)lysine <=> CoA + [Dihydrolipoyllysine-residue (2-methylpropanoyl)transferase] S-(2-methylpropanoyl)dihydrolipoyllysine (R02662, EC 2.3.1.168). Catalysed by 2-oxoisovalerate dehydrogenase E2 component (dihydrolipoyl transacylase): U6N30_27430.
  Links Enzyme N6-(dihydrolipoyl)lysine + (S)-2-Methylbutanoyl-CoA and [Dihydrolipoyllysine-residue (2-methylpropanoyl)transferase] S-(2-methylbutanoyl)dihydrolipoyllysine. (S)-2-Methylbutanoyl-CoA + Enzyme N6-(dihydrolipoyl)lysine <=> CoA + [Dihydrolipoyllysine-residue (2-methylpropanoyl)transferase] S-(2-methylbutanoyl)dihydrolipoyllysine (R03174, EC 2.3.1.168). Catalysed by 2-oxoisovalerate dehydrogenase E2 component (dihydrolipoyl transacylase): U6N30_27430.
  Links Enzyme N6-(dihydrolipoyl)lysine + 3-Methylbutanoyl-CoA and [Dihydrolipoyllysine-residue (2-methylpropanoyl)transferase] S-(3-methylbutanoyl)dihydrolipoyllysine. 3-Methylbutanoyl-CoA + Enzyme N6-(dihydrolipoyl)lysine <=> CoA + [Dihydrolipoyllysine-residue (2-methylpropanoyl)transferase] S-(3-methylbutanoyl)dihydrolipoyllysine (R04097, EC 2.3.1.168). Catalysed by 2-oxoisovalerate dehydrogenase E2 component (dihydrolipoyl transacylase): U6N30_27430.
  Links Thiamin diphosphate + 3-Methyl-2-oxobutanoic acid and 2-Methyl-1-hydroxypropyl-ThPP. 3-Methyl-2-oxobutanoic acid + Thiamin diphosphate <=> 2-Methyl-1-hydroxypropyl-ThPP + CO2 (R07599, EC 1.2.4.4). Catalysed by 2-oxoisovalerate dehydrogenase E1 component subunit beta: U6N30_27435.
  Links 2-Methyl-1-hydroxypropyl-ThPP + Enzyme N6-(lipoyl)lysine and Thiamin diphosphate + [Dihydrolipoyllysine-residue (2-methylpropanoyl)transferase] S-(2-methylpropanoyl)dihydrolipoyllysine. 2-Methyl-1-hydroxypropyl-ThPP + Enzyme N6-(lipoyl)lysine <=> [Dihydrolipoyllysine-residue (2-methylpropanoyl)transferase] S-(2-methylpropanoyl)dihydrolipoyllysine + Thiamin diphosphate (R07600, EC 1.2.4.4). Catalysed by 2-oxoisovalerate dehydrogenase E1 component subunit beta: U6N30_27435.
  Links Thiamin diphosphate + 4-Methyl-2-oxopentanoate and 3-Methyl-1-hydroxybutyl-ThPP. 4-Methyl-2-oxopentanoate + Thiamin diphosphate <=> 3-Methyl-1-hydroxybutyl-ThPP + CO2 (R07601, EC 1.2.4.4). Catalysed by 2-oxoisovalerate dehydrogenase E1 component subunit beta: U6N30_27435.
  Links 3-Methyl-1-hydroxybutyl-ThPP + Enzyme N6-(lipoyl)lysine and Thiamin diphosphate + [Dihydrolipoyllysine-residue (2-methylpropanoyl)transferase] S-(3-methylbutanoyl)dihydrolipoyllysine. 3-Methyl-1-hydroxybutyl-ThPP + Enzyme N6-(lipoyl)lysine <=> [Dihydrolipoyllysine-residue (2-methylpropanoyl)transferase] S-(3-methylbutanoyl)dihydrolipoyllysine + Thiamin diphosphate (R07602, EC 1.2.4.4). Catalysed by 2-oxoisovalerate dehydrogenase E1 component subunit beta: U6N30_27435.
  Links Thiamin diphosphate + (S)-3-Methyl-2-oxopentanoic acid and 2-Methyl-1-hydroxybutyl-ThPP. (S)-3-Methyl-2-oxopentanoic acid + Thiamin diphosphate <=> 2-Methyl-1-hydroxybutyl-ThPP + CO2 (R07603, EC 1.2.4.4). Catalysed by 2-oxoisovalerate dehydrogenase E1 component subunit beta: U6N30_27435.
  Links 2-Methyl-1-hydroxybutyl-ThPP + Enzyme N6-(lipoyl)lysine and Thiamin diphosphate + [Dihydrolipoyllysine-residue (2-methylpropanoyl)transferase] S-(2-methylbutanoyl)dihydrolipoyllysine. 2-Methyl-1-hydroxybutyl-ThPP + Enzyme N6-(lipoyl)lysine <=> [Dihydrolipoyllysine-residue (2-methylpropanoyl)transferase] S-(2-methylbutanoyl)dihydrolipoyllysine + Thiamin diphosphate (R07604, EC 1.2.4.4). Catalysed by 2-oxoisovalerate dehydrogenase E1 component subunit beta: U6N30_27435.

## Other genes on the map
  gcvH (U6N30_13685): glycine cleavage system protein GcvH [K02437]

## Modules complete in this genome
  Lipoic acid biosynthesis, plants and bacteria, octanoyl-ACP => dihydrolipoyl-E2/H (M00881)
